A KEGG organism pathway
Organism: Saccharomyces eubayanus (Eukaryotes > Fungi > Ascomycetes > Saccharomycetes)
The steps and any description are KEGG's general ones. This genome's genes are matched to them by orthology.

[Reactions]
- D-Serine <=> Pyruvate. D-Serine <=> Pyruvate + Ammonia (R00221, EC 4.3.1.18). Catalysed by D-serine ammonia-lyase: DI49_1783.
- D-Phenylalanine => N-Acetyl-D-phenylalanine. Acetyl-CoA + D-Phenylalanine <=> CoA + N-Acetyl-D-phenylalanine (R03903, EC 2.3.1.36). Catalysed by D-amino-acid N-acetyltransferase: DI49_5637, DI49_1327.

This pathway is D-Amino acid metabolism - Saccharomyces eubayanus.
KEGG pathway seub00470
Class: Metabolism > Metabolism of other amino acids
